Organism: Streptomyces alboniger. Proteins placed by automatic annotation (unreviewed entries).

Sub-pathway: 2-oxobutanoate from pyruvate
Step 1 of 3: (R)-citramalate synthase (EC 2.3.3.21). Genes: CP975_25450 (A0A5J6HUP4)
  pyruvate + acetyl-CoA + H2O = (3R)-citramalate + CoA + H(+) [RHEA:19045]

Sub-pathway: L-isoleucine from 2-oxobutanoate
Step 1 of 4: acetolactate synthase (EC 2.2.1.6). Genes: CP975_25310 (A0A5J6HJ97), ilvN (CP975_25315, A0A5J6HQ13)
  2 pyruvate + H(+) = (2S)-2-acetolactate + CO2 [RHEA:25249]
Step 2 of 4: ketol-acid reductoisomerase (NADP(+)) (EC 1.1.1.86); ketol-acid reductoisomerase [NAD(P)(+)] (EC 1.1.1.383). Genes: ilvC (CP975_25320, A0A5J6HPX5)
  (2R)-2,3-dihydroxy-3-methylbutanoate + NADP(+) = (2S)-2-acetolactate + NADPH + H(+) [RHEA:22068]
  (2R,3R)-2,3-dihydroxy-3-methylpentanoate + NADP(+) = (S)-2-ethyl-2-hydroxy-3-oxobutanoate + NADPH + H(+) [RHEA:13493]
Step 3 of 4: dihydroxy-acid dehydratase (EC 4.2.1.9). Genes: ilvD (CP975_19935, A0A5J6HR12)
  (2R)-2,3-dihydroxy-3-methylbutanoate = 3-methyl-2-oxobutanoate + H2O [RHEA:24809]
  (2R,3R)-2,3-dihydroxy-3-methylpentanoate = (S)-3-methyl-2-oxopentanoate + H2O [RHEA:27694]
Step 4 of 4: branched-chain-amino-acid transaminase (EC 2.6.1.42). Genes: CP975_25405 (A0A5J6HTU3)
  L-valine + 2-oxoglutarate = 3-methyl-2-oxobutanoate + L-glutamate [RHEA:24813]
  L-isoleucine + 2-oxoglutarate = (S)-3-methyl-2-oxopentanoate + L-glutamate [RHEA:24801]
  L-leucine + 2-oxoglutarate = 4-methyl-2-oxopentanoate + L-glutamate [RHEA:18321]

Pathway: L-isoleucine biosynthesis (amino-acid biosynthesis) in Streptomyces alboniger.
